Organism: Chitinophaga ginsengisegetis. Proteins placed by automatic annotation (unreviewed entries).

Member: glutathione gamma-glutamate hydrolase (EC 3.4.19.13); gamma-glutamyltransferase (EC 2.3.2.2). Genes: SAMN05660461_1293 (A0A1T5NEG5)
  an S-substituted glutathione + H2O = an S-substituted L-cysteinylglycine + L-glutamate [RHEA:59468]
  an N-terminal (5-L-glutamyl)-[peptide] + an alpha-amino acid = 5-L-glutamyl amino acid + an N-terminal L-alpha-aminoacyl-[peptide] [RHEA:23904]
  glutathione + H2O = L-cysteinylglycine + L-glutamate [RHEA:28807]

Pathway: glutathione metabolism (sulfur metabolism) in Chitinophaga ginsengisegetis.
